Organism: Chlorobaculum tepidum TLS, genome GCF_000006985.1 (Chlorobiota); 8 of 12 orthologous groups of one pathway present.

- MenF, Isochorismate synthase (COG1169; EC 5.4.4.2): AYT24_RS08320 (WP_164927099.1, 468 aa)
  chorismate = isochorismate
- MenD, 2-succinyl-5-enolpyruvyl-6-hydroxy-3-cyclohexene-1-carboxylate synthase (COG1165; EC 2.2.1.9): AYT24_RS08325 (WP_164927100.1, 582 aa)
  isochorismate + 2-oxoglutarate + H(+) = 5-enolpyruvoyl-6-hydroxy-2-succinyl-cyclohex-3-ene-1-carboxylate + CO2
- MenH, 2-succinyl-6-hydroxy-2,4-cyclohexadiene-1-carboxylate synthase (COG0596; EC 4.2.99.20): AYT24_RS00895 (WP_010931871.1, 307 aa), AYT24_RS02470 (WP_010932211.1, 289 aa), AYT24_RS03340 (WP_010932399.1, 318 aa), AYT24_RS04355 (WP_010932627.1, 295 aa), AYT24_RS05665 (WP_010932922.1, 277 aa), AYT24_RS05940 (WP_010932981.1, 283 aa), AYT24_RS08345 (WP_010933504.1, 275 aa), AYT24_RS08625 (WP_010933566.1, 256 aa)
  5-enolpyruvoyl-6-hydroxy-2-succinyl-cyclohex-3-ene-1-carboxylate = (1R,6R)-6-hydroxy-2-succinyl-cyclohexa-2,4-diene-1-carboxylate + pyruvate
- MenC, O-succinylbenzoate synthase (COG1441; EC 4.2.1.113): AYT24_RS08355 (WP_010933506.1, 363 aa)
  (1R,6R)-6-hydroxy-2-succinyl-cyclohexa-2,4-diene-1-carboxylate = 2-succinylbenzoate + H2O
- MenE/FadK, O-succinylbenzoic acid-CoA ligase (COG0318; EC 6.2.1.26): AYT24_RS00230 (WP_010931740.1, 560 aa), AYT24_RS08360 (WP_010933507.1, 458 aa)
  2-succinylbenzoate + ATP + CoA = 2-succinylbenzoyl-CoA + AMP + diphosphate
- MenB, 1,4-dihydroxy-2-naphthoyl-CoA synthase (COG0447; EC 4.1.3.36): AYT24_RS08350 (WP_164927101.1, 274 aa)
  2-succinylbenzoyl-CoA + H(+) = 1,4-dihydroxy-2-naphthoyl-CoA + H2O
- FadM, 1,4-dihydroxy-2-naphthoyl-CoA hydrolase (COG0824; EC 3.1.2.28): AYT24_RS05710 (WP_226986893.1, 151 aa), AYT24_RS09675 (WP_010933794.1, 137 aa)
  1,4-dihydroxy-2-naphthoyl-CoA + H2O = 1,4-dihydroxy-2-naphthoate + CoA + H(+)
- MenA, 1,4-dihydroxy-2-naphthoate polyprenyltransferase (COG1575; EC 2.5.1.74): AYT24_RS06840 (WP_010933177.1, 307 aa)
  an all-trans-polyprenyl diphosphate + 1,4-dihydroxy-2-naphthoate + H(+) = a 2-demethylmenaquinol + CO2 + diphosphate
Not found in this genome: MqnA (COG1427), Add (COG1816), MtnN (COG0775), MqnD (COG2107)

Pathway or system: Menaquinone biosynthesis.
